TRNA-queuosine biosynthesis in Pseudomonas prosekii

Class: tRNA modification. Proteins placed by automatic annotation (unreviewed entries).

Member: preQ1 synthase (EC 1.7.1.13). Genes: queF (CS078_16895, A0A3L8CU11)
  7-aminomethyl-7-carbaguanine + 2 NADP(+) = 7-cyano-7-carbaguanine + 2 NADPH + 3 H(+) [RHEA:13409]
Member: tRNA-guanosine(34) preQ1 transglycosylase (EC 2.4.2.29). Genes: tgt (CS078_10290, A0A1H1ZGS0)
  7-aminomethyl-7-carbaguanine + guanosine(34) in tRNA = 7-aminomethyl-7-carbaguanosine(34) in tRNA + guanine [RHEA:24104]
Member: S-adenosylmethionine:tRNA ribosyltransferase-isomerase (EC 2.4.99.17). Genes: queA (CS078_10295, A0A3L8CRU2)
  7-aminomethyl-7-carbaguanosine(34) in tRNA + S-adenosyl-L-methionine = epoxyqueuosine(34) in tRNA + adenine + L-methionine + 2 H(+) [RHEA:32155]
Member: epoxyqueuosine reductase (EC 1.17.99.6). Genes: queG (CS078_14710, A0A3L8CL25)
  epoxyqueuosine(34) in tRNA + AH2 = queuosine(34) in tRNA + A + H2O [RHEA:32159]
